Organism: Brevibacterium linens. Proteins placed by automatic annotation (unreviewed entries).

Member: phosphatidylglycerol--prolipoprotein diacylglyceryl transferase (EC 2.5.1.145). Genes: lgt (AE0388_2790, A0A0B9A5M6)
  L-cysteinyl-[prolipoprotein] + a 1,2-diacyl-sn-glycero-3-phospho-(1'-sn-glycerol) = an S-1,2-diacyl-sn-glyceryl-L-cysteinyl-[prolipoprotein] + sn-glycerol 1-phosphate + H(+) [RHEA:56712]

Pathway: lipoprotein biosynthesis (diacylglyceryl transfer) (protein modification) in Brevibacterium linens.
